A KEGG organism pathway
Organism: Kluyvera sp. CRP (Prokaryotes > Bacteria > Enterobacteria > Kluyvera)
The steps and any description are KEGG's general ones. This genome's genes are matched to them by orthology.

Reaction sequence 1:
Step 1: Catechol => cis,cis-Muconate. Catechol + Oxygen <=> cis,cis-Muconate (R00817, EC 1.13.11.1). Catalysed by catechol 1,2-dioxygenase: catA (K7B04_19155).
Step 2: cis,cis-Muconate <=> (S)-5-Oxo-2,5-dihydrofuran-2-acetate (R06989, EC 5.5.1.1). Catalysed by muconate cycloisomerase: K7B04_19165.
Step 3: (S)-5-Oxo-2,5-dihydrofuran-2-acetate <=> 2-Oxo-2,3-dihydrofuran-5-acetate (R06990, EC 5.3.3.4). Catalysed by muconolactone D-isomerase: catC (K7B04_19160).
Step 4: 2-Oxo-2,3-dihydrofuran-5-acetate => 3-Oxoadipate. 2-Oxo-2,3-dihydrofuran-5-acetate + H2O <=> 3-Oxoadipate (R02991, EC 3.1.1.24). Catalysed by 3-oxoadipate enol-lactonase: pcaD (K7B04_16960).

Further reactions:
Cyclohexane-1-carboxylate => trans-4-Hydroxycyclohexanecarboxylate. Cyclohexane-1-carboxylate + 2 Reduced ferredoxin + Oxygen + 2 H+ <=> trans-4-Hydroxycyclohexanecarboxylate + 2 Oxidized ferredoxin + H2O (R13327, EC 1.14.15.40). Catalysed by 3-phenylpropionate/trans-cinnamate dioxygenase ferredoxin reductase component: K7B04_23380; ferredoxin, 2Fe-2S: fdx (K7B04_23285); cyclohexane-1-carboxylate 4-trans-hydroxylase: K7B04_13945.
2-Hydroxy-2,4-pentadienoate => 4-Hydroxy-2-oxopentanoate. 2-Hydroxy-2,4-pentadienoate + H2O <=> 4-Hydroxy-2-oxopentanoate (R02601, EC 4.2.1.80). Catalysed by 2-keto-4-pentenoate hydratase: mhpD (K7B04_18210).
4-Hydroxy-2-oxopentanoate => Acetaldehyde + Pyruvate. Acetaldehyde + Pyruvate <=> 4-Hydroxy-2-oxopentanoate (R00750, EC 4.1.3.39). Catalysed by 4-hydroxy 2-oxovalerate aldolase: dmpG (K7B04_18200).
Acetaldehyde <=> Acetyl-CoA. Acetaldehyde + CoA + NAD+ <=> Acetyl-CoA + NADH + H+ (R00228, EC 1.2.1.10). Catalysed by acetaldehyde dehydrogenase: K7B04_18205.
2-Hydroxymuconate <=> gamma-Oxalocrotonate (R03966, EC 5.3.2.6). Catalysed by 4-oxalocrotonate tautomerase: pptA (K7B04_17230).
3-Oxoadipate => 3-Oxoadipyl-CoA. Succinyl-CoA + 3-Oxoadipate <=> Succinate + 3-Oxoadipyl-CoA (R02990, EC 2.8.3.6). Catalysed by 3-oxoadipate CoA-transferase, alpha subunit: K7B04_16940; 3-oxoadipate CoA-transferase, beta subunit: K7B04_16945.
3-Oxoadipyl-CoA => Succinyl-CoA + Acetyl-CoA. Succinyl-CoA + Acetyl-CoA <=> CoA + 3-Oxoadipyl-CoA (R00829, EC 2.3.1.16, 2.3.1.174). Catalysed by acetyl-CoA acyltransferase: fadI (K7B04_22410), fadA (K7B04_03785); 3-oxoadipyl-CoA thiolase: pcaF (K7B04_16950).
3,4-Dihydroxybenzoate => 3-Carboxy-cis,cis-muconate. 3,4-Dihydroxybenzoate + Oxygen <=> 3-Carboxy-cis,cis-muconate (R01631, EC 1.13.11.3). Catalysed by protocatechuate 3,4-dioxygenase, alpha subunit: pcaG (K7B04_18065); protocatechuate 3,4-dioxygenase, beta subunit: pcaH (K7B04_18060).
3-Carboxy-cis,cis-muconate => 2-Carboxy-2,5-dihydro-5-oxofuran-2-acetate. 2-Carboxy-2,5-dihydro-5-oxofuran-2-acetate <=> 3-Carboxy-cis,cis-muconate (R03307, EC 5.5.1.2). Catalysed by 3-carboxy-cis,cis-muconate cycloisomerase: K7B04_16955.
2-Carboxy-2,5-dihydro-5-oxofuran-2-acetate <=> 2-Oxo-2,3-dihydrofuran-5-acetate. 2-Carboxy-2,5-dihydro-5-oxofuran-2-acetate <=> 2-Oxo-2,3-dihydrofuran-5-acetate + CO2 (R03470, EC 4.1.1.44). Catalysed by 4-carboxymuconolactone decarboxylase: pcaC (K7B04_16965), K7B04_04420, K7B04_17430.
Parapyruvate => Pyruvate. Parapyruvate <=> 2 Pyruvate (R00008, EC 4.1.3.17). Catalysed by 4-hydroxy-4-methyl-2-oxoglutarate aldolase: K7B04_17490.
4-Hydroxybenzoate <=> 3,4-Dihydroxybenzoate. 4-Hydroxybenzoate + Oxygen + NADPH + H+ <=> 3,4-Dihydroxybenzoate + NADP+ + H2O (R01298, EC 1.14.13.2). Catalysed by p-hydroxybenzoate 3-monooxygenase: pobA (K7B04_01800).
3-Hydroxypimeloyl-CoA => 3-Oxopimeloyl-CoA. 3-Hydroxypimeloyl-CoA + NAD+ <=> 3-Oxopimeloyl-CoA + NADH + H+ (R05305, EC 1.1.1.35). Catalysed by 3-hydroxyacyl-CoA dehydrogenase / enoyl-CoA hydratase / 3-hydroxybutyryl-CoA epimerase: fadJ (K7B04_22405); 3-hydroxyacyl-CoA dehydrogenase / enoyl-CoA hydratase / 3-hydroxybutyryl-CoA epimerase / enoyl-CoA isomerase: fadB (K7B04_03780).
3-Oxopimeloyl-CoA => Glutaryl-CoA. 3-Oxopimeloyl-CoA + CoA <=> Glutaryl-CoA + Acetyl-CoA (R05586, EC 2.3.1.16). Catalysed by acetyl-CoA acyltransferase: fadI, fadA.
Crotonoyl-CoA => (S)-3-Hydroxybutanoyl-CoA. (S)-3-Hydroxybutanoyl-CoA <=> Crotonoyl-CoA + H2O (R03026, EC 4.2.1.17). Catalysed by enoyl-CoA hydratase: K7B04_17180; 3-hydroxyacyl-CoA dehydrogenase / enoyl-CoA hydratase / 3-hydroxybutyryl-CoA epimerase: fadJ; 3-hydroxyacyl-CoA dehydrogenase / enoyl-CoA hydratase / 3-hydroxybutyryl-CoA epimerase / enoyl-CoA isomerase: fadB.
(S)-3-Hydroxybutanoyl-CoA => Acetoacetyl-CoA. (S)-3-Hydroxybutanoyl-CoA + NADP+ <=> Acetoacetyl-CoA + NADPH + H+ (R01976, EC 1.1.1.157). Catalysed by 3-hydroxybutyryl-CoA dehydrogenase: K7B04_17190.
Acetoacetyl-CoA => Acetyl-CoA. 2 Acetyl-CoA <=> CoA + Acetoacetyl-CoA (R00238, EC 2.3.1.16, 2.3.1.9). Catalysed by acetyl-CoA C-acetyltransferase: K7B04_09505; acetyl-CoA acyltransferase: fadI, fadA.
3-Hydroxybenzoate => 2,5-Dihydroxybenzoate. 3-Hydroxybenzoate + Oxygen + NADH + H+ <=> 2,5-Dihydroxybenzoate + NAD+ + H2O (R02589, EC 1.14.13.24). Catalysed by 3-hydroxybenzoate 6-monooxygenase: K7B04_21445.
(1E)-4-Oxobut-1-ene-1,2,4-tricarboxylate => 4-Carboxy-4-hydroxy-2-oxoadipate. 4-Carboxy-4-hydroxy-2-oxoadipate <=> (1E)-4-Oxobut-1-ene-1,2,4-tricarboxylate + H2O (R04478, EC 4.2.1.83). Catalysed by 4-oxalomesaconate hydratase: galB (K7B04_17485).
4-Carboxy-4-hydroxy-2-oxoadipate <=> Oxaloacetate + Pyruvate (R00350, EC 4.1.3.17). Catalysed by 4-hydroxy-4-methyl-2-oxoglutarate aldolase: K7B04_17490.
(1E)-4-Oxobut-1-ene-1,2,4-tricarboxylate <=> (1E,3E)-4-Hydroxybuta-1,3-diene-1,2,4-tricarboxylate (R07839, EC 5.3.2.8). Catalysed by 4-oxalomesaconate tautomerase: K7B04_17495.

Compounds on the reference map, across all species:
Pyruvate; Acetyl-CoA; Oxaloacetate; Acetaldehyde; Catechol; Succinyl-CoA; Phenol; 4-Hydroxybenzoate; Benzoate; 2,3-Dihydroxybenzoate; 3,4-Dihydroxybenzoate; Acetoacetyl-CoA; Benzoyl-CoA; Glutaryl-CoA; Hydroquinone; 3-Hydroxybenzoate; 2-Hydroxy-2,4-pentadienoate; 2,5-Dihydroxybenzoate; 2-Hydroxymuconate semialdehyde; 3-Oxoadipate; Crotonoyl-CoA; Pimeloyl-CoA; (S)-3-Hydroxybutanoyl-CoA; 3-Carboxy-cis,cis-muconate; 2-Carboxy-2,5-dihydro-5-oxofuran-2-acetate; Benzene; Resorcinol; 2-Maleylacetate; 3-Oxoadipyl-CoA; Glutaconyl-1-CoA; cis,cis-Muconate; 2-Hydroxymuconate; 4-Methoxybenzoate; Benzene-1,2,4-triol; 4-Hydroxybenzoyl-CoA; gamma-Oxalocrotonate; 2-Oxo-2,3-dihydrofuran-5-acetate; 4-Hydroxy-2-oxopentanoate; 2-Pyrone-4,6-dicarboxylate; 3-Hydroxy-cis,cis-muconate; 4-Oxocyclohexanecarboxylate; cis-1,2-Dihydrobenzene-1,2-diol; 4-Carboxy-4-hydroxy-2-oxoadipate; (1E,3E)-4-Hydroxybuta-1,3-diene-1,2,4-tricarboxylate; trans-4-Hydroxycyclohexanecarboxylate; (1E)-4-Oxobut-1-ene-1,2,4-tricarboxylate; 3-Carboxy-2-hydroxymuconate semialdehyde; 4-Carboxy-2-hydroxymuconate semialdehyde; 3-Carboxy-2,5-dihydro-5-oxofuran-2-acetate; 2-Hydroxy-2-hydropyrone-4,6-dicarboxylate; Parapyruvate; 4-Methylene-2-oxoglutarate; (1R,6S)-1,6-Dihydroxycyclohexa-2,4-diene-1-carboxylate; Cyclohexa-1,5-diene-1-carbonyl-CoA; 2-Aminobenzenesulfonate; 3-Sulfocatechol; 3-Hydroxypimeloyl-CoA; 3-Oxopimeloyl-CoA; 6-Carboxyhex-2-enoyl-CoA; 6-Hydroxycyclohex-1-ene-1-carbonyl-CoA; Cyclohexa-2,5-diene-1-carbonyl-CoA; Cyclohexa-1,4-diene-1-carbonyl-CoA; Cyclohex-1-ene-1-carbonyl-CoA; 2-Hydroxycyclohexane-1-carbonyl-CoA; 2-Oxocyclohexane-1-carbonyl-CoA; 6-Oxocyclohex-1-ene-1-carbonyl-CoA; Cyclohexane-1-carboxylate; Cyclohexane-1-carbonyl-CoA; 5-Carboxy-2-pentenoyl-CoA; (S)-5-Oxo-2,5-dihydrofuran-2-acetate; 3,4-Didehydroadipyl-CoA; 3,4-Didehydroadipyl-CoA semialdehyde; 2,3-Epoxy-2,3-dihydrobenzoyl-CoA; 2,6-Dihydroxybenzoate; cis-4-Hydroxycyclohexane-1-carboxylate; 4-Oxocyclohex-2-ene-1-carboxylate; 4-Oxocyclohex-2,5-dienecarboxylate

Name of this pathway: Benzoate degradation - Kluyvera sp. CRP
KEGG pathway klu00362
Class: Metabolism > Xenobiotics biodegradation and metabolism

Modules complete in this genome:
Catechol ortho-cleavage, catechol => 3-oxoadipate (M00568)

Related pathways:
Glycolysis / Gluconeogenesis; Citrate cycle (TCA cycle); Tyrosine metabolism; Phenylalanine metabolism; Chlorocyclohexane and chlorobenzene degradation; Aminobenzoate degradation; Folate biosynthesis
